Pentose phosphate pathway in Klebsiella variicola 342

Genome GCF_000019565.1 (Gammaproteobacteria); 8 of 8 orthologous groups present.

- Zwf, Glucose-6-phosphate dehydrogenase (COG0364; EC 1.1.1.49): KPK_RS09240 (WP_008804260.1, 491 aa)
- Pgl, 6-phosphogluconolactonase (COG0363; EC 3.1.1.31): KPK_RS18360 (WP_012542446.1, 266 aa), KPK_RS26400 (WP_008806733.1, 239 aa)
- Gnd, 6-phosphogluconate dehydrogenase (COG0362; EC 1.1.1.44): KPK_RS08030 (WP_012541090.1, 468 aa)
- Rpe, Ribulose-5-phosphate 3-epimerase (COG0036; EC 5.1.3.1): KPK_RS01765 (WP_004202179.1, 225 aa)
- RpiA, Ribose 5-phosphate isomerase A (COG0120; EC 5.3.1.6): KPK_RS03630 (WP_008806447.1, 219 aa)
- RpiB, Ribose 5-phosphate isomerase B (COG0698; EC 5.3.1.6): KPK_RS09050 (WP_008804227.1, 212 aa), KPK_RS16240 (WP_008806013.1, 152 aa)
- TktA, Transketolase (COG0021; EC 2.2.1.1): KPK_RS03590 (WP_012540573.1, 663 aa), KPK_RS06475 (WP_012540918.1, 664 aa), KPK_RS16230 (WP_012542221.1, 667 aa), KPK_RS27530 (WP_012539951.1, 665 aa)
- TalB, Transaldolase (COG0176; EC 2.2.1.2): KPK_RS06480 (WP_008803843.1, 318 aa), KPK_RS16235 (WP_004147958.1, 316 aa), KPK_RS22515 (WP_004204228.1, 317 aa), KPK_RS25830 (WP_012543262.1, 220 aa)
